Organism: Weissella diestrammenae. Proteins placed by automatic annotation (unreviewed entries).

Sub-pathway: glutathione from L-cysteine and L-glutamate
Step 1 of 2: glutamate--cysteine ligase (EC 6.3.2.2). Genes: H9L19_03525 (A0A7G9T762)
  L-cysteine + L-glutamate + ATP = gamma-L-glutamyl-L-cysteine + ADP + phosphate + H(+) [RHEA:13285]

Pathway: glutathione biosynthesis (sulfur metabolism) in Weissella diestrammenae.
